# Xanthomonas sp. SS

Carbohydrate-active enzymes of this genome, by CAZy family (locus or protein name [GenBank protein]).
Taxonomy ID: 2724122
Lineage: cellular organisms; Bacteria; Pseudomonadati; Pseudomonadota; Gammaproteobacteria; Lysobacterales; Lysobacteraceae; Xanthomonas; unclassified Xanthomonas
Glycoside Hydrolases (GH) in 103 proteins; GlycosylTransferases (GT) in 43 proteins; Polysaccharide Lyases (PL) in 4 proteins; Carbohydrate Esterases (CE) in 7 proteins; Carbohydrate-Binding Modules (CBM) in 18 proteins

GH2 (5): HEP74_04218 [QNH19041.1]; HEP74_00739 [QNH15616.1]; HEP74_02825 [QNH17670.1]; HEP74_01192 [QNH16067.1]; HEP74_02771 [QNH17616.1]
GH3 (6): HEP74_04238 [QNH19061.1]; HEP74_02805 [QNH17650.1]; HEP74_01191 [QNH16066.1]; HEP74_01752 [QNH16619.1]; HEP74_02300 [QNH17158.1]; HEP74_00509 [QNH15387.1]
GH4 (1): HEP74_00485 [QNH15363.1]
GH5 (3): HEP74_00183 [QNH15065.1]; HEP74_00181 [QNH15063.1]; HEP74_00182 [QNH15064.1]
GH5+CBM2 (1): HEP74_03687 [QNH18515.1]
GH8 (1): HEP74_03464 [QNH18292.1]
GH9 (1): HEP74_02555 [QNH17404.1]
GH10 (2): HEP74_04219 [QNH19042.1]; HEP74_04216 [QNH19039.1]
GH12 (1): HEP74_00779 (CelS) [QNH15656.1]
GH13 (6): HEP74_01669 (AglA) [QNH16538.1]; HEP74_00683 [QNH15560.1]; HEP74_00599 [QNH15477.1]; HEP74_01674 [QNH16543.1]; HEP74_00793 [QNH15670.1]; HEP74_00714 (AmY) [QNH15591.1]
GH15 (3): HEP74_04070 [QNH18894.1]; HEP74_02987 [QNH17831.1]; HEP74_01060 [QNH15936.1]
GH18 (1): HEP74_01194 [QNH16069.1]
GH20 (1): HEP74_01193 [QNH16068.1]
GH23 (3): HEP74_03693 [QNH18521.1]; HEP74_01625 [QNH16496.1]; HEP74_00749 [QNH15626.1]
GH23+CBM50 (2): HEP74_02651 [QNH17497.1]; HEP74_03096 [QNH17937.1]
GH27 (1): HEP74_02567 [QNH17416.1]
GH27+CBM51 (1): HEP74_00717 [QNH15594.1]
GH29 (2): HEP74_02830 [QNH17675.1]; HEP74_01195 [QNH16070.1]
GH30 (2): HEP74_03715 [QNH18543.1]; HEP74_02772 [QNH17617.1]
GH31 (2): HEP74_02315 (XylS) [QNH17172.1]; HEP74_01995 [QNH16860.1]
GH33 (1): HEP74_01161 [QNH16036.1]
GH35 (5): HEP74_02316 [QNH17173.1]; HEP74_01188 [QNH16063.1]; HEP74_00482 [QNH15360.1]; HEP74_02773 [QNH17618.1]; HEP74_02576 [QNH17425.1]
GH36 (1): HEP74_00722 [QNH15599.1]
GH37 (1): HEP74_03691 (TreA) [QNH18519.1]
GH39 (1): HEP74_02686 [QNH17531.1]
GH42 (1): HEP74_03714 [QNH18542.1]
GH43 (3): HEP74_04212 (XsA) [QNH19035.1]; HEP74_02571 [QNH17420.1]; HEP74_02537 [QNH17386.1]
GH43+CBM6 (1): HEP74_01996 (XynD) [QNH16861.1]
GH43+CBM91 (2): HEP74_04239 (XylB) [QNH19062.1]; HEP74_00080 [QNH14967.1]
GH51 (1): HEP74_02847 [QNH17692.1]
GH53 (2): HEP74_03358 (Gala_2) [QNH18186.1]; HEP74_02824 (Gala_1) [QNH17669.1]
GH67 (1): HEP74_04242 [QNH19065.1]
GH73 (1): HEP74_02142 [QNH17002.1]
GH74 (1): HEP74_02318 [QNH17175.1]
GH77 (1): HEP74_00684 [QNH15561.1]
GH84 (1): HEP74_00445 [QNH15326.1]
GH89 (1): HEP74_00740 [QNH15617.1]
GH92 (2): HEP74_00595 [QNH15473.1]; HEP74_01189 [QNH16064.1]
GH94 (1): HEP74_04187 [QNH19010.1]
GH95 (1): HEP74_02314 [QNH17171.1]
GH97 (2): HEP74_01671 [QNH16540.1]; HEP74_02859 [QNH17704.1]
GH98+CBM35 (1): HEP74_03325 [QNH18153.1]
GH103 (2): HEP74_00167 [QNH15054.1]; HEP74_03369 [QNH18197.1]
GH108 (2): HEP74_01876 [QNH16742.1]; HEP74_02778 [QNH17623.1]
GH113 (1): HEP74_03470 [QNH18298.1]
GH115 (1): HEP74_04063 [QNH18887.1]
GH121 (1): HEP74_02572 [QNH17421.1]
GH125 (1): HEP74_01190 [QNH16065.1]
GH127 (1): HEP74_01399 [QNH16274.1]
GH144 (1): HEP74_02458 [QNH17308.1]
GH146 (2): HEP74_02568 [QNH17417.1]; HEP74_02860 [QNH17705.1]
GH186 (1): HEP74_04268 [QNH19091.1]
GHnc (4): HEP74_01663 [QNH16532.1]; HEP74_00523 [QNH15401.1]; HEP74_03059 [QNH17902.1]; HEP74_03368 (RlpA) [QNH18196.1]
GHnc+GH13 (1): HEP74_00598 [QNH15476.1]
GT2 (12): HEP74_04079 [QNH18903.1]; HEP74_04163 [QNH18986.1]; HEP74_03466 [QNH18294.1]; HEP74_01229 [QNH16104.1]; HEP74_03662 [QNH18490.1]; HEP74_03472 [QNH18300.1]; HEP74_00583 [QNH15461.1]; HEP74_02080 [QNH16940.1]; HEP74_03070 (fragment) [QNH17913.1]; HEP74_00693 [QNH15570.1]; HEP74_03474 [QNH18302.1]; HEP74_02953 [QNH17797.1]
GT2+GT2 (1): HEP74_02164 [QNH17024.1]
GT2+GTnc (1): HEP74_01142 [QNH16017.1]
GT4 (6): HEP74_01008 (MshA) [QNH15885.1]; HEP74_01693 [QNH16561.1]; HEP74_02073 [QNH16933.1]; HEP74_02072 [QNH16932.1]; HEP74_03122 [QNH17955.1]; HEP74_00812 [QNH15689.1]
GT5 (1): HEP74_00687 [QNH15564.1]
GT19 (1): HEP74_01501 [QNH16376.1]
GT20 (1): HEP74_01059 [QNH15935.1]
GT26 (1): HEP74_01698 [QNH16566.1]
GT28 (2): HEP74_01179 (UgtP) (fragment) [QNH16054.1]; HEP74_03410 [QNH18238.1]
GT30 (1): HEP74_00815 [QNH15692.1]
GT41 (1): HEP74_03228 [QNH18056.1]
GT51 (4): HEP74_01143 [QNH16018.1]; HEP74_03019 [QNH17863.1]; HEP74_00907 (MrcA) [QNH15784.1]; HEP74_01228 [QNH16103.1]
GT70 (1): HEP74_01696 (fragment) [QNH16564.1]
GT84+GH189+GH94 (1): HEP74_02959 (NdvB) [QNH17803.1]
GT94 (1): HEP74_01694 [QNH16562.1]
GT119 (2): HEP74_03411 [QNH18239.1]; HEP74_03375 [QNH18203.1]
GT121 (2): HEP74_00582 [QNH15460.1]; HEP74_00813 [QNH15690.1]
GTnc (3): HEP74_03460 (NfrB) [QNH18288.1]; HEP74_00581 [QNH15459.1]; HEP74_03480 [QNH18308.1]
PL1 (2): HEP74_01280 (PelB) [QNH16155.1]; HEP74_03505 (PeL) [QNH18333.1]
PL6 (1): HEP74_02962 [QNH17806.1]
PL17 (1): HEP74_02963 [QNH17807.1]
CE4 (1): HEP74_00982 [QNH15859.1]
CE8 (1): HEP74_02529 [QNH17378.1]
CE9 (1): HEP74_00746 [QNH15623.1]
CE11 (1): HEP74_03404 [QNH18232.1]
CE12 (1): HEP74_00085 [QNH14972.1]
CE20 (2): HEP74_04241 [QNH19064.1]; HEP74_02317 [QNH17174.1]
CBM32 (1): HEP74_04207 [QNH19030.1]
CBM48+GH13 (5): HEP74_00685 [QNH15562.1]; HEP74_00681 [QNH15558.1]; HEP74_00686 [QNH15563.1]; HEP74_02341 [QNH17196.1]; HEP74_00600 [QNH15478.1]
CBM50 (3): HEP74_00542 [QNH15420.1]; HEP74_00576 [QNH15454.1]; HEP74_02361 [QNH17215.1]
CBM63 (1): HEP74_03337 [QNH18165.1]